Organism: Pukyongiella litopenaei. Proteins placed by automatic annotation (unreviewed entries).

Sub-pathway: L-valine from pyruvate
Step 1 of 4: acetolactate synthase (EC 2.2.1.6). Genes: ilvN (C6Y53_16200, A0A2S0MTA2), C6Y53_16205 (A0A2S0MVD8)
  2 pyruvate + H(+) = (2S)-2-acetolactate + CO2 [RHEA:25249]
Step 2 of 4: ketol-acid reductoisomerase (NADP(+)) (EC 1.1.1.86); ketol-acid reductoisomerase [NAD(P)(+)] (EC 1.1.1.383). Genes: ilvC (C6Y53_04915, A0A2S0MMK4)
  (2R)-2,3-dihydroxy-3-methylbutanoate + NADP(+) = (2S)-2-acetolactate + NADPH + H(+) [RHEA:22068]
Step 2 of 4: ketol-acid reductoisomerase (NADP(+)) (EC 1.1.1.86); ketol-acid reductoisomerase [NAD(P)(+)] (EC 1.1.1.383). Genes: ilvC (C6Y53_15725, A0A2S0MT05)
  (2R)-2,3-dihydroxy-3-methylbutanoate + NADP(+) = (2S)-2-acetolactate + NADPH + H(+) [RHEA:22068]
  (2R,3R)-2,3-dihydroxy-3-methylpentanoate + NADP(+) = (S)-2-ethyl-2-hydroxy-3-oxobutanoate + NADPH + H(+) [RHEA:13493]
Step 3 of 4: dihydroxy-acid dehydratase (EC 4.2.1.9). Genes: ilvD (C6Y53_05765, A0A2S0MN60), ilvD (C6Y53_12645, A0A2S0MRC2)
  (2R,3R)-2,3-dihydroxy-3-methylpentanoate = (S)-3-methyl-2-oxopentanoate + H2O [RHEA:27694]
  (2R)-2,3-dihydroxy-3-methylbutanoate = 3-methyl-2-oxobutanoate + H2O [RHEA:24809]
Step 4 of 4: branched-chain-amino-acid transaminase (EC 2.6.1.42). Genes: ilvE (C6Y53_14675, A0A2S0MSE2)
  L-leucine + 2-oxoglutarate = 4-methyl-2-oxopentanoate + L-glutamate [RHEA:18321]
  L-valine + 2-oxoglutarate = 3-methyl-2-oxobutanoate + L-glutamate [RHEA:24813]
  L-isoleucine + 2-oxoglutarate = (S)-3-methyl-2-oxopentanoate + L-glutamate [RHEA:24801]

Pathway: L-valine biosynthesis (amino-acid biosynthesis) in Pukyongiella litopenaei.
